MapMan bin: RNA processing > organelle machinery > pre-mRNA splicing > mitochondrial RNA splicing > splicing factor (MTL1)
Species: Cucumis sativus L.
Database: MapMan bin assignment (PLAZA 5.0)
Identifier: 16.11.4.2.5
Parent bin: RNA processing > organelle machinery > pre-mRNA splicing > mitochondrial RNA splicing

Genes assigned to this bin (2):
- CsaV3_1G017070
- CsaV3_UNG047340
